One subsystem of EMBL GEMs Carboxydothermus pertinax Ug1, a genome-scale metabolic model of Carboxydothermus pertinax Ug1: 29 reactions and 13 genes.
The model file names no subsystems; reactions are grouped by the subsystem or pathway that their identifiers have in BiGG, VMH, KEGG or MetaCyc, so a group may be only a fragment of its pathway.

1. Calcium / sodium antiporter (1:1)
   Calcium [cytosol] + Sodium [periplasm] ⇌ Sodium [cytosol] + Calcium [periplasm]
   Genes: WP_075859693.1 or WP_075860253.1

2. Chloride transport out via proton antiport (2:1) (periplasm)
   H+ [cytosol] + 2 Chloride [periplasm] → 2 Chloride [cytosol] + H+ [periplasm]

3. Cuprous Oxidase (Cu+1), EC 1.16.3
   4 Cu+ + 4 H+ + O2 → 4 Cu2+ + 2 H2O  (periplasm)
   Genes: WP_075858263.1

4. Copper transport in via permease (no H+)
   Cu2+ [periplasm] → Cu2+ [cytosol]
   Genes: WP_075858177.1

5. Fe-enterobactin transport via ABC system (periplasm), EC 3.6.3.34
   ATP [cytosol] + H2O [cytosol] + Fe-enterobactin [periplasm] → ADP [cytosol] + Fe-enterobactin [cytosol] + H+ [cytosol] + Phosphate [cytosol]

6. Fe-enterobactin reduction (Fe(III)-unloading)
   2 Fe-enterobactin + Reduced FMN → 2 Enterochelin + 2 Fe2+ + FMN + 2 H+  (cytosol)

7. Iron (Fe+2) transport out via proton antiport (periplasm)
   Fe2+ [cytosol] + H+ [periplasm] → H+ [cytosol] + Fe2+ [periplasm]
   Genes: WP_075859810.1

8. Iron (II) transport via ABC system (periplasm)
   ATP [cytosol] + H2O [cytosol] + Fe2+ [periplasm] → ADP [cytosol] + Fe2+ [cytosol] + H+ [cytosol] + Phosphate [cytosol]
   Genes: WP_075858138.1 or WP_075858498.1

9. Iron (II) transport in via proton symport (periplasm)
   Fe2+ [periplasm] + H+ [periplasm] → Fe2+ [cytosol] + H+ [cytosol]
   Genes: WP_075859978.1

10. Iron (+2) transport in via permease (no H+)
   Fe2+ [periplasm] → Fe2+ [cytosol]
   Genes: WP_075858177.1

11. Ferroxidase, EC 1.16.3.1
   4 Fe2+ + 4 H+ + O2 → 4 Fe3+ + 2 H2O  (periplasm)
   Genes: WP_075858263.1

12. Enterochelin transport (secretion periplasm)
   Enterochelin [periplasm] + H+ [periplasm] → H+ [cytosol] + Enterochelin [extracellular space]

13. Magnesium (Mg+2) ABC transporter (ubtake, periplasm), EC 3.6.3.2
   ATP [cytosol] + H2O [cytosol] + Magnesium [periplasm] → ADP [cytosol] + H+ [cytosol] + Magnesium [cytosol] + Phosphate [cytosol]
   Genes: WP_075859889.1

14. Molybdate transport via ABC system (periplasm), EC 3.6.3.29
   ATP [cytosol] + H2O [cytosol] + Molybdate [periplasm] → ADP [cytosol] + H+ [cytosol] + Molybdate [cytosol] + Phosphate [cytosol]

15. Nitrious oxide transport (diffusion)
   Nitrous oxide [periplasm] ⇌ Nitrous oxide [cytosol]
   Genes: none (spontaneous)

16. Ammonia reversible transport (periplasm)
   Ammonium [periplasm] ⇌ Ammonium [cytosol]
   Genes: none (spontaneous)

17. O2 transport via diffusion (periplasm)
   O2 [periplasm] ⇌ O2 [cytosol]
   Genes: none (spontaneous)

18. Phosphate reversible transport via symport (periplasm)
   H+ [periplasm] + Phosphate [periplasm] ⇌ H+ [cytosol] + Phosphate [cytosol]
   Genes: WP_075858742.1

19. Sulfate transport via ABC system (periplasm), EC 3.6.3.25
   ATP [cytosol] + H2O [cytosol] + Sulfate [periplasm] → ADP [cytosol] + H+ [cytosol] + Phosphate [cytosol] + Sulfate [cytosol]

20. Cadmium (Cd+2) transport out via proton antiport (periplasm)
   Cadmium [cytosol] + H+ [periplasm] → H+ [cytosol] + Cadmium [periplasm]
   Genes: WP_075859810.1

21. Cadmium (+2) transport in via permease (no H+)
   Cadmium [periplasm] → Cadmium [cytosol]
   Genes: WP_075858177.1

22. Cobalt (Co+2) transport out via proton antiport (periplasm)
   Co2+ [cytosol] + H+ [periplasm] → H+ [cytosol] + Co2+ [periplasm]
   Genes: WP_075859810.1

23. Cobalt transport in via permease (no H+)
   Co2+ [periplasm] → Co2+ [cytosol]
   Genes: WP_075858177.1

24. Manganese (Mn+2) transport out via proton antiport (periplasm)
   Mn2+ [cytosol] + H+ [periplasm] → H+ [cytosol] + Mn2+ [periplasm]
   Genes: WP_075859810.1

25. Manganese transport in via permease (no H+)
   Mn2+ [periplasm] → Mn2+ [cytosol]
   Genes: WP_075858177.1

26. Nickle (Ni+2) transport out via proton antiport (periplasm)
   Nickel [cytosol] + H+ [periplasm] → H+ [cytosol] + Nickel [periplasm]
   Genes: WP_075859810.1

27. Nickel transport via ABC system (uptake, periplasm), EC 3.6.3.24
   ATP [cytosol] + H2O [cytosol] + Nickel [periplasm] → ADP [cytosol] + H+ [cytosol] + Nickel [cytosol] + Phosphate [cytosol]
   Genes: WP_075859975.1 and WP_075860187.1 and WP_075860249.1

28. Zinc (Zn+2) transport out via proton antiport (periplasm)
   Zinc [cytosol] + H+ [periplasm] → H+ [cytosol] + Zinc [periplasm]
   Genes: WP_075859810.1

29. Zinc transport in via permease (no H+)
   Zinc [periplasm] → Zinc [cytosol]
   Genes: WP_075858177.1

Subsystem: Inorganic Ion Transport and Metabolism